A KEGG organism pathway
Organism: Dactylosporangium roseum (Prokaryotes > Bacteria > Actinomycetota > Dactylosporangium)
The steps and any description are KEGG's general ones. This genome's genes are matched to them by orthology.

[Reaction sequence 1]
1) D-Glyceraldehyde 3-phosphate + Pyruvate <=> 1-Deoxy-D-xylulose 5-phosphate. Pyruvate + D-Glyceraldehyde 3-phosphate <=> 1-Deoxy-D-xylulose 5-phosphate + CO2 (R05636, EC 2.2.1.7). Catalysed by 1-deoxy-D-xylulose-5-phosphate synthase: dxs (Drose_08930).
2) 1-Deoxy-D-xylulose 5-phosphate => 2-C-Methyl-D-erythritol 4-phosphate. 2-C-Methyl-D-erythritol 4-phosphate + NADP+ <=> 1-Deoxy-D-xylulose 5-phosphate + NADPH + H+ (R05688, EC 1.1.1.267). Catalysed by 1-deoxy-D-xylulose-5-phosphate reductoisomerase: dxr (Drose_08205).
3) 2-C-Methyl-D-erythritol 4-phosphate => 4-(Cytidine 5'-diphospho)-2-C-methyl-D-erythritol. 2-C-Methyl-D-erythritol 4-phosphate + CTP <=> 4-(Cytidine 5'-diphospho)-2-C-methyl-D-erythritol + Diphosphate (R05633, EC 2.7.7.60). Catalysed by 2-C-methyl-D-erythritol 4-phosphate cytidylyltransferase: Drose_01365.
4) 4-(Cytidine 5'-diphospho)-2-C-methyl-D-erythritol => 2-Phospho-4-(cytidine 5'-diphospho)-2-C-methyl-D-erythritol. 4-(Cytidine 5'-diphospho)-2-C-methyl-D-erythritol + ATP <=> 2-Phospho-4-(cytidine 5'-diphospho)-2-C-methyl-D-erythritol + ADP (R05634, EC 2.7.1.148). Catalysed by 4-diphosphocytidyl-2-C-methyl-D-erythritol kinase: Drose_03790.
5) 2-Phospho-4-(cytidine 5'-diphospho)-2-C-methyl-D-erythritol => 2-C-Methyl-D-erythritol 2,4-cyclodiphosphate. 2-Phospho-4-(cytidine 5'-diphospho)-2-C-methyl-D-erythritol <=> 2-C-Methyl-D-erythritol 2,4-cyclodiphosphate + CMP (R05637, EC 4.6.1.12). Catalysed by 2-C-methyl-D-erythritol 2,4-cyclodiphosphate synthase: Drose_01375.
6) 2-C-Methyl-D-erythritol 2,4-cyclodiphosphate => 1-Hydroxy-2-methyl-2-butenyl 4-diphosphate. 2-C-Methyl-D-erythritol 2,4-cyclodiphosphate + 2 Reduced ferredoxin <=> 1-Hydroxy-2-methyl-2-butenyl 4-diphosphate + H2O + 2 Oxidized ferredoxin (R08689, EC 1.17.7.1). Catalysed by (E)-4-hydroxy-3-methylbut-2-enyl-diphosphate synthase: ispG (Drose_08215). Alternatively: 1-Hydroxy-2-methyl-2-butenyl 4-diphosphate + H2O + Oxidized flavodoxin <=> 2-C-Methyl-D-erythritol 2,4-cyclodiphosphate + Reduced flavodoxin (R10859, EC 1.17.7.3). Catalysed by (E)-4-hydroxy-3-methylbut-2-enyl-diphosphate synthase: ispG.
7) 1-Hydroxy-2-methyl-2-butenyl 4-diphosphate => Isopentenyl diphosphate. 1-Hydroxy-2-methyl-2-butenyl 4-diphosphate + 2 Reduced ferredoxin + 2 H+ <=> Isopentenyl diphosphate + 2 Oxidized ferredoxin + H2O (R05884, EC 1.17.7.4). Catalysed by 4-hydroxy-3-methylbut-2-en-1-yl diphosphate reductase: Drose_12540, Drose_04835.
8) Isopentenyl diphosphate <=> Dimethylallyl diphosphate (R01123, EC 5.3.3.2). Catalysed by isopentenyl-diphosphate Delta-isomerase: idi (Drose_37570).

[Reaction sequence 2]
1) Dimethylallyl diphosphate + Isopentenyl diphosphate => Geranyl diphosphate. Dimethylallyl diphosphate + Isopentenyl diphosphate <=> Diphosphate + Geranyl diphosphate (R01658, EC 2.5.1.1). Catalysed by geranylgeranyl diphosphate synthase, type I: Drose_12550, Drose_29600, Drose_31005.
2) Geranyl diphosphate + Isopentenyl diphosphate => trans,trans-Farnesyl diphosphate. Geranyl diphosphate + Isopentenyl diphosphate <=> Diphosphate + trans,trans-Farnesyl diphosphate (R02003, EC 2.5.1.10). Catalysed by geranylgeranyl diphosphate synthase, type I: Drose_12550, Drose_29600, Drose_31005.
3) trans,trans-Farnesyl diphosphate + Isopentenyl diphosphate => Geranylgeranyl diphosphate. trans,trans-Farnesyl diphosphate + Isopentenyl diphosphate <=> Diphosphate + Geranylgeranyl diphosphate (R02061, EC 2.5.1.29). Catalysed by geranylgeranyl diphosphate synthase, type I: Drose_12550, Drose_29600, Drose_31005.

[Further reactions]
* Acetyl-CoA <=> Acetoacetyl-CoA. 2 Acetyl-CoA <=> CoA + Acetoacetyl-CoA (R00238, EC 2.3.1.9). Catalysed by acetyl-CoA C-acetyltransferase: Drose_12935, Drose_20090, Drose_20590, Drose_20600, Drose_24705, Drose_26265, Drose_33420, Drose_36845, Drose_07395.
* trans-Anhydromevalonate 5-phosphate => Isopentenyl phosphate. trans-Anhydromevalonate 5-phosphate <=> Isopentenyl phosphate + CO2 (R12895, EC 4.1.1.126). Catalysed by flavin prenyltransferase: Drose_00680.
* Geranyl diphosphate + Isopentenyl diphosphate => 2-cis,6-trans-Farnesyl diphosphate. Geranyl diphosphate + Isopentenyl diphosphate <=> 2-cis,6-trans-Farnesyl diphosphate + Diphosphate (R08528, EC 2.5.1.68). Catalysed by short-chain Z-isoprenyl diphosphate synthase: Drose_04755.
* 2-cis,6-trans-Farnesyl diphosphate => trans,polycis-Polyprenyl diphosphate. 2-cis,6-trans-Farnesyl diphosphate + n Isopentenyl diphosphate <=> n Diphosphate + trans,polycis-Polyprenyl diphosphate (R09731, EC 2.5.1.88). Catalysed by trans,polycis-polyprenyl diphosphate synthase: Drose_31170.
* 1-Hydroxy-2-methyl-2-butenyl 4-diphosphate => Dimethylallyl diphosphate. Dimethylallyl diphosphate + 2 Oxidized ferredoxin + H2O <=> 1-Hydroxy-2-methyl-2-butenyl 4-diphosphate + 2 Reduced ferredoxin + 2 H+ (R08210, EC 1.17.7.4). Catalysed by 4-hydroxy-3-methylbut-2-en-1-yl diphosphate reductase: Drose_12540, Drose_04835.

[Compounds on the reference map, across all species]
Pyruvate; Acetyl-CoA; D-Glyceraldehyde 3-phosphate; Isopentenyl diphosphate; Dimethylallyl diphosphate; Acetoacetyl-CoA; Geranyl diphosphate; Geranylgeranyl diphosphate; (S)-3-Hydroxy-3-methylglutaryl-CoA; (R)-Mevalonate; trans,trans-Farnesyl diphosphate; (R)-5-Phosphomevalonate; (2E,6E)-Farnesol; (R)-5-Diphosphomevalonate; all-trans-Hexaprenyl diphosphate; cis-1,4-Polyisoprene; 2-trans,6-trans-Farnesal; all-trans-Nonaprenyl diphosphate; all-trans-Octaprenyl diphosphate; all-trans-Heptaprenyl diphosphate; Protein C-terminal S-farnesyl-L-cysteine; di-trans,poly-cis-Undecaprenyl diphosphate; Protein C-terminal S-farnesyl-L-cysteine methyl ester; Phytyl diphosphate; ditrans,polycis-Polyprenyl diphosphate; Polyprenol; 2-C-Methyl-D-erythritol 4-phosphate; 4-(Cytidine 5'-diphospho)-2-C-methyl-D-erythritol; 2-Phospho-4-(cytidine 5'-diphospho)-2-C-methyl-D-erythritol; 1-Deoxy-D-xylulose 5-phosphate; 2-C-Methyl-D-erythritol 2,4-cyclodiphosphate; 1-Hydroxy-2-methyl-2-butenyl 4-diphosphate; Isoprene; 2-cis,6-trans-Farnesyl diphosphate; all-trans-Decaprenyl diphosphate; trans,octacis-Decaprenyl diphosphate; Farnesylcysteine; 2-cis,6-cis-Farnesyl diphosphate; tritrans,heptacis-Undecaprenyl diphosphate; trans,polycis-Polyprenyl diphosphate; S-Farnesyl protein; trans,trans-Farnesyl phosphate; Isopentenyl phosphate; (R)-Mevalonate 3-phosphate; (R)-Mevalonate 3,5-bisphosphate; trans-Anhydromevalonate 5-phosphate

Name of this pathway: Terpenoid backbone biosynthesis - Dactylosporangium roseum
KEGG pathway dros00900
Class: Metabolism > Metabolism of terpenoids and polyketides

Terpenoids, also known as isoprenoids, are a large class of natural products consisting of isoprene (C5) units. There are two biosynthetic pathways, the mevalonate pathway and the non-mevalonate pathway or the MEP/DOXP pathway, for the terpenoid building blocks: isopentenyl diphosphate (IPP) and dimethylallyl diphosphate (DMAPP). The action of prenyltransferases then generates higher-order building blocks: geranyl diphosphate (GPP), farsenyl diphosphate (FPP), and geranylgeranyl diphosphate (GGPP), which are the precursors of monoterpenoids (C10), sesquiterpenoids (C15), and diterpenoids (C20), respectively. Condensation of these building blocks gives rise to the precursors of sterols (C30) and carotenoids (C40). The MEP/DOXP pathway is absent in higher animals and fungi, but in green plants the MEP/DOXP and mevalonate pathways co-exist in separate cellular compartments. The MEP/DOXP pathway, operating in the plastids, is responsible for the formation of essential oil monoterpenes and linalyl acetate, some sesquiterpenes, diterpenes, and carotenoids and phytol. The mevalonate pathway, operating in the cytosol, gives rise to triterpenes, sterols, and most sesquiterpenes.

[Modules complete in this genome]
* C10-C20 isoprenoid biosynthesis, bacteria (M00364)
* C10-C20 isoprenoid biosynthesis, archaea (M00365)
* C5 isoprenoid biosynthesis, non-mevalonate pathway (M00096)

[Related pathways]
* Glycolysis / Gluconeogenesis; Ubiquinone and other terpenoid-quinone biosynthesis; Cysteine and methionine metabolism; Carotenoid biosynthesis; Sesquiterpenoid and triterpenoid biosynthesis
